EMBL GEMs Pusillimonas noertemannii BS8: Glycerophospholipid metabolism
Organism: Pusillimonas noertemannii BS8
136 reactions and 19 genes.
The model file names no subsystems; reactions are grouped by the subsystem or pathway that their identifiers have in BiGG, VMH, KEGG or MetaCyc, so a group may be only a fragment of its pathway.

1. Acyl-(acyl carrier protein):phosphate acyltransferase (C12:0)
   Dodecanoyl-ACP (n-C12:0ACP) + H+ + Phosphate => Acyl carrier protein + Dodecanoly-phosphate (n-C12:0)  (cytosol)
   Genes: WP_017524530.1 or (WP_017524526.1 and WP_017524530.1)

2. Acyl-phosphate:glycerol-3-phosphate acyltransferase (C12:0)
   Dodecanoly-phosphate (n-C12:0) + Glycerol 3-phosphate => 1-dodecanoyl-sn-glycerol 3-phosphate + H+ + Phosphate  (cytosol)
   Genes: WP_017523339.1

3. 1-tetradecanoyl-sn-glycerol 3-phosphate O-acyltransferase (n-C12:0), EC 2.3.1.51
   1-dodecanoyl-sn-glycerol 3-phosphate + Dodecanoyl-ACP (n-C12:0ACP) => Acyl carrier protein + 1,2-didodecanoyl-sn-glycerol 3-phosphate  (cytosol)
   Genes: WP_017524716.1

4. CDP-diacylglycerol synthetase (n-C12:0), EC 2.7.7.41
   CTP + H+ + 1,2-didodecanoyl-sn-glycerol 3-phosphate => CDP-1,2-didodecanoylglycerol + Diphosphate  (cytosol)
   Genes: WP_017523420.1

5. Phosphatidylglycerol synthase (n-C12:0), EC 2.7.8.5
   CDP-1,2-didodecanoylglycerol + Glycerol 3-phosphate => CMP + H+ + Phosphatidylglycerophosphate (didodecanoyl, n-C12:0)  (cytosol)
   Genes: WP_017523219.1

6. Phosphatidylglycerol phosphate phosphatase (n-C14:0), EC 3.1.3.27
   H2O + Phosphatidylglycerophosphate (didodecanoyl, n-C12:0) => Phosphatidylglycerol (didodecanoyl, n-C12:0) + Phosphate  (cytosol)
   Genes: WP_017522632.1

7. Phosphatidylserine syntase (n-C12:0), EC 2.7.8.8
   CDP-1,2-didodecanoylglycerol + L-Serine => CMP + H+ + Phosphatidylserine (didodecanoyl, n-C12:0)  (cytosol)
   Genes: WP_017522653.1

8. Phosphatidylserine decarboxylase (n-C12:0), EC 4.1.1.65
   H+ + Phosphatidylserine (didodecanoyl, n-C12:0) => CO2 + Phosphatidylethanolamine (didodecanoyl, n-C12:0)  (cytosol)
   Genes: WP_017522654.1

9. Acylphosphatase (C12:0)
   Dodecanoly-phosphate (n-C12:0) + H2O => Dodecanoate (n-C12:0) + 2 H+ + Phosphate  (cytosol)
   Genes: WP_017525940.1

10. Acyl-(acyl carrier protein):phosphate acyltransferase (C14:0)
   H+ + Myristoyl-ACP (n-C14:0ACP) + Phosphate => Acyl carrier protein + Tetradecanoyl-phosphate (n-C14:0)  (cytosol)
   Genes: WP_017524530.1 or (WP_017524526.1 and WP_017524530.1)

11. Acyl-phosphate:glycerol-3-phosphate acyltransferase (C14:0)
   Glycerol 3-phosphate + Tetradecanoyl-phosphate (n-C14:0) => 1-tetradecanoyl-sn-glycerol 3-phosphate + H+ + Phosphate  (cytosol)
   Genes: WP_017523339.1

12. 1-tetradecanoyl-sn-glycerol 3-phosphate O-acyltransferase (n-C14:0), EC 2.3.1.51
   1-tetradecanoyl-sn-glycerol 3-phosphate + Myristoyl-ACP (n-C14:0ACP) => Acyl carrier protein + 1,2-ditetradecanoyl-sn-glycerol 3-phosphate  (cytosol)
   Genes: WP_017524716.1

13. CDP-diacylglycerol synthetase (n-C14:0), EC 2.7.7.41
   CTP + H+ + 1,2-ditetradecanoyl-sn-glycerol 3-phosphate => CDP-1,2-ditetradecanoylglycerol + Diphosphate  (cytosol)

14. Phosphatidylglycerol synthase (n-C14:0)
   CDP-1,2-ditetradecanoylglycerol + Glycerol 3-phosphate => CMP + H+ + Phosphatidylglycerophosphate (ditetradecanoyl, n-C14:0)  (cytosol)
   Genes: WP_017523219.1

15. Phosphatidylglycerol phosphate phosphatase (n-C14:0)
   H2O + Phosphatidylglycerophosphate (ditetradecanoyl, n-C14:0) => Phosphatidylglycerol (ditetradecanoyl, n-C14:0) + Phosphate  (cytosol)

16. Phosphatidylserine syntase (n-C14:0)
   CDP-1,2-ditetradecanoylglycerol + L-Serine => CMP + H+ + Phosphatidylserine (ditetradecanoyl, n-C14:0)  (cytosol)

17. Phosphatidylserine decarboxylase (n-C14:0)
   H+ + Phosphatidylserine (ditetradecanoyl, n-C14:0) => CO2 + Phosphatidylethanolamine (ditetradecanoyl, n-C14:0)  (cytosol)
   Genes: WP_017522654.1

18. Phosphatidate phosphatase (n-C14:0)
   H2O + 1,2-ditetradecanoyl-sn-glycerol 3-phosphate => 1,2-Diacyl-sn-glycerol (ditetradecanoyl, n-C14:0) + Phosphate  (cytosol)

19. Diacylglycerol kinase (n-C14:0)
   1,2-Diacyl-sn-glycerol (ditetradecanoyl, n-C14:0) + ATP => ADP + H+ + 1,2-ditetradecanoyl-sn-glycerol 3-phosphate  (cytosol)
   Genes: WP_026067572.1

20. Acylphosphatase (C14:0)
   H2O + Tetradecanoyl-phosphate (n-C14:0) => 2 H+ + Phosphate + Tetradecanoate (n-C14:0)  (cytosol)
   Genes: WP_017525940.1

21. Acyl-(acyl carrier protein):phosphate acyltransferase (C14:1)
   H+ + Phosphate + Cis-tetradec-7-enoyl-[acyl-carrier protein] (n-C14:1) => Acyl carrier protein + Tetradecanoyl-phosphate (n-C14:1)  (cytosol)
   Genes: WP_017524530.1 or (WP_017524526.1 and WP_017524530.1)

22. Acyl-phosphate:glycerol-3-phosphate acyltransferase (C14:1)
   Glycerol 3-phosphate + Tetradecanoyl-phosphate (n-C14:1) => 1-tetradec-7-enoyl-sn-glycerol 3-phosphate + H+ + Phosphate  (cytosol)
   Genes: WP_017523339.1

23. 1-tetradec-7-enoyl-sn-glycerol 3-phosphate O-acyltransferase (n-C14:1), EC 2.3.1.51
   1-tetradec-7-enoyl-sn-glycerol 3-phosphate + Cis-tetradec-7-enoyl-[acyl-carrier protein] (n-C14:1) => Acyl carrier protein + 1,2-ditetradec-7-enoyl-sn-glycerol 3-phosphate  (cytosol)
   Genes: WP_017524716.1

24. CDP-diacylglycerol synthetase (n-C14:1), EC 2.7.7.41
   CTP + H+ + 1,2-ditetradec-7-enoyl-sn-glycerol 3-phosphate => CDP-1,2-ditetradec-7-enoylglycerol + Diphosphate  (cytosol)

25. Phosphatidylglycerol synthase (n-C14:1)
   CDP-1,2-ditetradec-7-enoylglycerol + Glycerol 3-phosphate => CMP + H+ + Phosphatidylglycerophosphate (ditetradec-7-enoyl, n-C14:1)  (cytosol)
   Genes: WP_017523219.1

26. Phosphatidylglycerol phosphate phosphatase (n-C14:1)
   H2O + Phosphatidylglycerophosphate (ditetradec-7-enoyl, n-C14:1) => Phosphatidylglycerol (ditetradec-7-enoyl, n-C14:1) + Phosphate  (cytosol)

27. Phosphatidate phosphatase (n-C14:1)
   H2O + 1,2-ditetradec-7-enoyl-sn-glycerol 3-phosphate => 1,2-Diacyl-sn-glycerol (ditetradec-7-enoyl, n-C14:1) + Phosphate  (cytosol)

28. Diacylglycerol kinase (n-C14:1)
   1,2-Diacyl-sn-glycerol (ditetradec-7-enoyl, n-C14:1) + ATP => ADP + H+ + 1,2-ditetradec-7-enoyl-sn-glycerol 3-phosphate  (cytosol)
   Genes: WP_026067572.1

29. Acylphosphatase (C14:1)
   H2O + Tetradecanoyl-phosphate (n-C14:1) => 2 H+ + Phosphate + Tetradecenoate (n-C14:1)  (cytosol)
   Genes: WP_017525940.1

30. 2-acyl-glycerophospho-ethanolamine acyltransferase (n-C14:1)
   2-Acyl-sn-glycero-3-phosphoethanolamine (n-C14:1) + ATP + Tetradecenoate (n-C14:1) => AMP + Phosphatidylethanolamine (ditetradec-7-enoyl, n-C14:1) + Diphosphate  (cytosol)

31. Acyl-(acyl carrier protein):phosphate acyltransferase (C16:0)
   H+ + Palmitoyl-ACP (n-C16:0ACP) + Phosphate => Acyl carrier protein + Hexadecanoyl-phosphate (n-C16:0)  (cytosol)
   Genes: WP_017524530.1 or (WP_017524526.1 and WP_017524530.1)

32. Acyl-phosphate:glycerol-3-phosphate acyltransferase (C16:0)
   Glycerol 3-phosphate + Hexadecanoyl-phosphate (n-C16:0) => 1-hexadecanoyl-sn-glycerol 3-phosphate + H+ + Phosphate  (cytosol)
   Genes: WP_017523339.1

33. 1-hexadecanoyl-sn-glycerol 3-phosphate O-acyltransferase (n-C16:0), EC 2.3.1.51
   1-hexadecanoyl-sn-glycerol 3-phosphate + Palmitoyl-ACP (n-C16:0ACP) => Acyl carrier protein + 1,2-dihexadecanoyl-sn-glycerol 3-phosphate  (cytosol)
   Genes: WP_017524716.1 or WP_017525715.1

34. CDP-diacylglycerol synthetase (n-C16:0), EC 2.7.7.41
   CTP + H+ + 1,2-dihexadecanoyl-sn-glycerol 3-phosphate => CDP-1,2-dihexadecanoylglycerol + Diphosphate  (cytosol)
   Genes: WP_017523420.1

35. CDPPT160
   CDP-1,2-dihexadecanoylglycerol + Myo-Inositol => CMP + H+ + Phosphatidyl 1D myo inositol  (cytosol)

36. Phosphatidylglycerol synthase (n-C16:0), EC 2.7.8.5
   CDP-1,2-dihexadecanoylglycerol + Glycerol 3-phosphate => CMP + H+ + Phosphatidylglycerophosphate (dihexadecanoyl, n-C16:0)  (cytosol)
   Genes: WP_017523219.1

37. Phosphatidylglycerol phosphate phosphatase (n-C16:0), EC 3.1.3.27
   H2O + Phosphatidylglycerophosphate (dihexadecanoyl, n-C16:0) => Phosphatidylglycerol (dihexadecanoyl, n-C16:0) + Phosphate  (cytosol)
   Genes: WP_017522632.1

38. Phosphatidylserine syntase (n-C16:0), EC 2.7.8.8
   CDP-1,2-dihexadecanoylglycerol + L-Serine => CMP + H+ + Phosphatidylserine (dihexadecanoyl, n-C16:0)  (cytosol)
   Genes: WP_017522653.1

39. Phosphatidylserine decarboxylase (n-C16:0), EC 4.1.1.65
   H+ + Phosphatidylserine (dihexadecanoyl, n-C16:0) => CO2 + Phosphatidylethanolamine (dihexadecanoyl, n-C16:0)  (cytosol)
   Genes: WP_017522654.1

40. Acylphosphatase (C16:0)
   H2O + Hexadecanoyl-phosphate (n-C16:0) => 2 H+ + Hexadecanoate (n-C16:0) + Phosphate  (cytosol)
   Genes: WP_017525940.1

41. 2-acyl-glycerophospho-glycerol acyltransferase (n-C16:0)
   2-Acyl-sn-glycero-3-phosphoglycerol (n-C16:0) + ATP + Hexadecanoate (n-C16:0) => AMP + Phosphatidylglycerol (dihexadecanoyl, n-C16:0) + Diphosphate  (cytosol)

42. Acyl-(acyl carrier protein):phosphate acyltransferase (C16:1)
   H+ + Cis-hexadec-9-enoyl-[acyl-carrier protein] (n-C16:1) + Phosphate => Acyl carrier protein + Hexadecanoyl-phosphate (n-C16:1)  (cytosol)
   Genes: WP_017524530.1 or (WP_017524526.1 and WP_017524530.1)

43. Acyl-phosphate:glycerol-3-phosphate acyltransferase (C16:1)
   Glycerol 3-phosphate + Hexadecanoyl-phosphate (n-C16:1) => 1-hexadec-9-enoyl-sn-glycerol 3-phosphate + H+ + Phosphate  (cytosol)
   Genes: WP_017523339.1

44. 1-hexadec-7-enoyl-sn-glycerol 3-phosphate O-acyltransferase (n-C16:1), EC 2.3.1.51
   1-hexadec-9-enoyl-sn-glycerol 3-phosphate + Cis-hexadec-9-enoyl-[acyl-carrier protein] (n-C16:1) => Acyl carrier protein + 1,2-dihexadec-9-enoyl-sn-glycerol 3-phosphate  (cytosol)
   Genes: WP_017524716.1

45. CDP-diacylglycerol synthetase (n-C16:1), EC 2.7.7.41
   CTP + H+ + 1,2-dihexadec-9-enoyl-sn-glycerol 3-phosphate => CDP-1,2-dihexadec-9-enoylglycerol + Diphosphate  (cytosol)
   Genes: WP_017523420.1

46. Phosphatidylglycerol synthase (n-C16:1), EC 2.7.8.5
   CDP-1,2-dihexadec-9-enoylglycerol + Glycerol 3-phosphate => CMP + H+ + Phosphatidylglycerophosphate (dihexadec-9-enoyl, n-C16:1)  (cytosol)
   Genes: WP_017523219.1

47. Phosphatidylglycerol phosphate phosphatase (n-C16:1), EC 3.1.3.27
   H2O + Phosphatidylglycerophosphate (dihexadec-9-enoyl, n-C16:1) => Phosphatidylglycerol (dihexadec-9-enoyl, n-C16:1) + Phosphate  (cytosol)
   Genes: WP_017522632.1

48. Phosphatidylserine syntase (n-C16:1), EC 2.7.8.8
   CDP-1,2-dihexadec-9-enoylglycerol + L-Serine => CMP + H+ + Phosphatidylserine (dihexadec-9-enoyl, n-C16:1)  (cytosol)
   Genes: WP_017522653.1

49. Phosphatidylserine decarboxylase (n-C16:1), EC 4.1.1.65
   H+ + Phosphatidylserine (dihexadec-9-enoyl, n-C16:1) => CO2 + Phosphatidylethanolamine (dihexadec-9enoyl, n-C16:1)  (cytosol)
   Genes: WP_017522654.1

50. Acylphosphatase (C16:1)
   H2O + Hexadecanoyl-phosphate (n-C16:1) => 2 H+ + Hexadecenoate (n-C16:1) + Phosphate  (cytosol)
   Genes: WP_017525940.1

51. Acyl-(acyl carrier protein):phosphate acyltransferase (C18:0)
   H+ + Octadecanoyl-ACP (n-C18:0ACP) + Phosphate => Acyl carrier protein + Octadecanoyl-phosphate (n-C18:0)  (cytosol)
   Genes: WP_017524530.1 or (WP_017524526.1 and WP_017524530.1)

52. Acyl-phosphate:glycerol-3-phosphate acyltransferase (C18:0)
   Glycerol 3-phosphate + Octadecanoyl-phosphate (n-C18:0) => 1-octadecanoyl-sn-glycerol 3-phosphate + H+ + Phosphate  (cytosol)
   Genes: WP_017523339.1

53. 1-octadecanoyl-sn-glycerol 3-phosphate O-acyltransferase (n-C18:0), EC 2.3.1.51
   1-octadecanoyl-sn-glycerol 3-phosphate + Octadecanoyl-ACP (n-C18:0ACP) => Acyl carrier protein + 1,2-dioctadecanoyl-sn-glycerol 3-phosphate  (cytosol)
   Genes: WP_017524716.1

54. CDP-diacylglycerol synthetase (n-C18:0), EC 2.7.7.41
   CTP + H+ + 1,2-dioctadecanoyl-sn-glycerol 3-phosphate => CDP-1,2-dioctadecanoylglycerol + Diphosphate  (cytosol)
   Genes: WP_017523420.1

55. Phosphatidylglycerol synthase (n-C18:0), EC 2.7.8.5
   CDP-1,2-dioctadecanoylglycerol + Glycerol 3-phosphate => CMP + H+ + Phosphatidylglycerophosphate (dioctadecanoyl, n-C18:0)  (cytosol)
   Genes: WP_017523219.1

56. Phosphatidylglycerol phosphate phosphatase (n-C18:0), EC 3.1.3.27
   H2O + Phosphatidylglycerophosphate (dioctadecanoyl, n-C18:0) => Phosphatidylglycerol (dioctadecanoyl, n-C18:0) + Phosphate  (cytosol)
   Genes: WP_017522632.1

57. Phosphatidylserine syntase (n-C18:0), EC 2.7.8.8
   CDP-1,2-dioctadecanoylglycerol + L-Serine => CMP + H+ + Phosphatidylserine (dioctadecanoyl, n-C18:0)  (cytosol)
   Genes: WP_017522653.1

58. Phosphatidylserine decarboxylase (n-C18:0), EC 4.1.1.65
   H+ + Phosphatidylserine (dioctadecanoyl, n-C18:0) => CO2 + Phosphatidylethanolamine (dioctadecanoyl, n-C18:0)  (cytosol)
   Genes: WP_017522654.1

59. Acylphosphatase (C18:0)
   H2O + Octadecanoyl-phosphate (n-C18:0) => 2 H+ + Octadecanoate (n-C18:0) + Phosphate  (cytosol)
   Genes: WP_017525940.1

60. 2-acyl-glycerophospho-glycerol acyltransferase (n-C18:0)
   2-Acyl-sn-glycero-3-phosphoglycerol (n-C18:0) + ATP + Octadecanoate (n-C18:0) => AMP + Phosphatidylglycerol (dioctadecanoyl, n-C18:0) + Diphosphate  (cytosol)

61. Acyl-(acyl carrier protein):phosphate acyltransferase (C18:1)
   H+ + Cis-octadec-11-enoyl-[acyl-carrier protein] (n-C18:1) + Phosphate => Acyl carrier protein + Octadecanoyl-phosphate (n-C18:1)  (cytosol)
   Genes: WP_017524530.1 or (WP_017524526.1 and WP_017524530.1)

62. Acyl-phosphate:glycerol-3-phosphate acyltransferase (C18:1)
   Glycerol 3-phosphate + Octadecanoyl-phosphate (n-C18:1) => 1-octadec-11-enoyl-sn-glycerol 3-phosphate + H+ + Phosphate  (cytosol)
   Genes: WP_017523339.1

63. 1-octadec-7-enoyl-sn-glycerol 3-phosphate O-acyltransferase (n-C18:1), EC 2.3.1.51
   1-octadec-11-enoyl-sn-glycerol 3-phosphate + Cis-octadec-11-enoyl-[acyl-carrier protein] (n-C18:1) => Acyl carrier protein + 1,2-dioctadec-11-enoyl-sn-glycerol 3-phosphate  (cytosol)
   Genes: WP_017524716.1

64. CDP-diacylglycerol synthetase (n-C18:1), EC 2.7.7.41
   CTP + H+ + 1,2-dioctadec-11-enoyl-sn-glycerol 3-phosphate => CDP-1,2-dioctadec-11-enoylglycerol + Diphosphate  (cytosol)
   Genes: WP_017523420.1

65. Phosphatidylglycerol synthase (n-C18:1), EC 2.7.8.5
   CDP-1,2-dioctadec-11-enoylglycerol + Glycerol 3-phosphate => CMP + H+ + Phosphatidylglycerophosphate (dioctadec-11-enoyl, n-C18:1)  (cytosol)
   Genes: WP_017523219.1

66. Phosphatidylglycerol phosphate phosphatase (n-C18:1), EC 3.1.3.27
   H2O + Phosphatidylglycerophosphate (dioctadec-11-enoyl, n-C18:1) => Phosphatidylglycerol (dioctadec-11-enoyl, n-C18:1) + Phosphate  (cytosol)
   Genes: WP_017522632.1

67. Phosphatidylserine syntase (n-C18:1), EC 2.7.8.8
   CDP-1,2-dioctadec-11-enoylglycerol + L-Serine => CMP + H+ + Phosphatidylserine (dioctadec-11-enoyl, n-C18:1)  (cytosol)
   Genes: WP_017522653.1

68. Phosphatidylserine decarboxylase (n-C18:1), EC 4.1.1.65
   H+ + Phosphatidylserine (dioctadec-11-enoyl, n-C18:1) => CO2 + Phosphatidylethanolamine (dioctadec-11-enoyl, n-C18:1)  (cytosol)
   Genes: WP_017522654.1

69. Acylphosphatase (C18:1)
   H2O + Octadecanoyl-phosphate (n-C18:1) => 2 H+ + Octadecenoate (n-C18:1) + Phosphate  (cytosol)
   Genes: WP_017525940.1

70. 2-acyl-glycerophospho-ethanolamine acyltransferase (n-C18:1)
   2-Acyl-sn-glycero-3-phosphoethanolamine (n-C18:1) + ATP + Octadecenoate (n-C18:1) => AMP + Phosphatidylethanolamine (dioctadec-11-enoyl, n-C18:1) + Diphosphate  (cytosol)

71. 2-acyl-glycerophospho-glycerol acyltransferase (n-C18:1)
   2-Acyl-sn-glycero-3-phosphoglycerol (n-C18:1) + ATP + Octadecenoate (n-C18:1) => AMP + Phosphatidylglycerol (dioctadec-11-enoyl, n-C18:1) + Diphosphate  (cytosol)

72. Diacylglycerol kinase (n-C12:0)
   1,2-Diacyl-sn-glycerol (didodecanoyl, n-C12:0) + ATP => ADP + H+ + 1,2-didodecanoyl-sn-glycerol 3-phosphate  (cytosol)
   Genes: WP_026067572.1

73. Diacylglycerol kinase (n-C16:0), EC 2.7.1.107
   1,2-Diacyl-sn-glycerol (dihexadecanoyl, n-C16:0) + ATP => ADP + H+ + 1,2-dihexadecanoyl-sn-glycerol 3-phosphate  (cytosol)
   Genes: WP_026067572.1

74. Diacylglycerol kinase (n-C16:1)
   1,2-Diacyl-sn-glycerol (dihexadec-9-enoyl, n-C16:1) + ATP => ADP + H+ + 1,2-dihexadec-9-enoyl-sn-glycerol 3-phosphate  (cytosol)
   Genes: WP_026067572.1

75. Diacylglycerol kinase (n-C18:0)
   1,2-Diacyl-sn-glycerol (dioctadecanoyl, n-C18:0) + ATP => ADP + H+ + 1,2-dioctadecanoyl-sn-glycerol 3-phosphate  (cytosol)
   Genes: WP_026067572.1

76. Diacylglycerol kinase (n-C18:1)
   1,2-Diacyl-sn-glycerol (dioctadec-11-enoyl, n-C18:1) + ATP => ADP + H+ + 1,2-dioctadec-11-enoyl-sn-glycerol 3-phosphate  (cytosol)
   Genes: WP_026067572.1

77. Lysophospholipase L2 (2-acylglycerophosphoethanolamine, n-C16:1)
   2-Acyl-sn-glycero-3-phosphoethanolamine (n-C16:1) + H2O => Sn-Glycero-3-phosphoethanolamine + H+ + Hexadecenoate (n-C16:1)  (cytosol)

78. Glycerophosphodiester phosphodiesterase (Glycerophosphoethanolamine), EC 3.1.4.46
   Sn-Glycero-3-phosphoethanolamine + H2O => Ethanolamine + Glycerol 3-phosphate + H+  (cytosol)
   Genes: WP_017523355.1

79. Glycerol-3-phosphate dehydrogenase (NAD), EC 1.1.1.94
   Glycerol 3-phosphate + NAD+ <=> Dihydroxyacetone phosphate + H+ + NADH  (cytosol)
   Genes: WP_017524909.1

80. Glycerol-3-phosphate dehydrogenase (NADP), EC 1.1.1.94
   Dihydroxyacetone phosphate + H+ + NADPH => Glycerol 3-phosphate + NADP+  (cytosol)
   Genes: WP_017524909.1

81. Lysophospholipase L2 (2-acylglycerophosphoethanolamine, n-C18:0), EC 3.1.1.5
   2-Acyl-sn-glycero-3-phosphoethanolamine (n-C18:0) + H2O => Sn-Glycero-3-phosphoethanolamine + H+ + Octadecanoate (n-C18:0)  (cytosol)

82. Lysophospholipase L2 (2-acylglycerophosphoglycerol, n-C18:1)
   2-Acyl-sn-glycero-3-phosphoglycerol (n-C18:1) + H2O => Glycerophosphoglycerol + H+ + Octadecenoate (n-C18:1)  (cytosol)

83. Glycerophosphodiester phosphodiesterase (Glycerophosphoglycerol), EC 3.1.4.46
   Glycerophosphoglycerol + H2O => Glycerol + Glycerol 3-phosphate + H+  (cytosol)
   Genes: WP_017523355.1

84. Phosphatidylglycerol phosphate phosphatase (periplasm, n-C14:0), EC 3.1.3.27
   H2O + Phosphatidylglycerophosphate (didodecanoyl, n-C12:0) => Phosphatidylglycerol (didodecanoyl, n-C12:0) + Phosphate  (periplasm)
   Genes: WP_017522632.1

85. Cardiolipin synthase (periplasmic, n-C12:0)
   2 Phosphatidylglycerol (didodecanoyl, n-C12:0) <=> Cardiolipin (tetradodecanoyl, n-C12:0) + Glycerol  (periplasm)
   Genes: WP_017522698.1 or WP_017522708.1 or WP_017523504.1 or WP_017524177.1

86. Cardiolipin hydrolase (periplasm, n-C12:0)
   Cardiolipin (tetradodecanoyl, n-C12:0) + H2O => H+ + 1,2-didodecanoyl-sn-glycerol 3-phosphate + Phosphatidylglycerol (didodecanoyl, n-C12:0)  (periplasm)

87. Phosphatidate phosphatase (periplasmic, n-C12:0)
   H2O + 1,2-didodecanoyl-sn-glycerol 3-phosphate => 1,2-Diacyl-sn-glycerol (didodecanoyl, n-C12:0) + Phosphate  (periplasm)

88. Phospholipase A2 (phosphatidate, n-C12:0) (periplasm), EC 3.1.1.4
   H2O + 1,2-didodecanoyl-sn-glycerol 3-phosphate => 1-dodecanoyl-sn-glycerol 3-phosphate + Dodecanoate (n-C12:0) + H+  (periplasm)

89. Lysophospholipase L1 (2-acylglycerophosphotidate, n-C12:0) (periplasm), EC 3.1.1.5
   1-dodecanoyl-sn-glycerol 3-phosphate + H2O => Dodecanoate (n-C12:0) + Glycerol 3-phosphate + H+  (periplasm)
   Genes: WP_017523357.1

90. Cardiolipin synthase (periplasmic, n-C14:0)
   2 Phosphatidylglycerol (ditetradecanoyl, n-C14:0) <=> Cardiolipin (tetratetradecanoyl, n-C14:0) + Glycerol  (periplasm)
   Genes: WP_017522698.1 or WP_017522708.1 or WP_017523504.1 or WP_017524177.1

91. Cardiolipin hydrolase (periplasm, n-C14:0)
   Cardiolipin (tetratetradecanoyl, n-C14:0) + H2O => H+ + 1,2-ditetradecanoyl-sn-glycerol 3-phosphate + Phosphatidylglycerol (ditetradecanoyl, n-C14:0)  (periplasm)

92. Phospholipase A2 (phosphatidate, n-C14:0) (periplasm), EC 3.1.1.4
   H2O + 1,2-ditetradecanoyl-sn-glycerol 3-phosphate => 1-tetradecanoyl-sn-glycerol 3-phosphate + H+ + Tetradecanoate (n-C14:0)  (periplasm)

93. Lysophospholipase L1 (2-acylglycerophosphotidate, n-C14:0) (periplasm), EC 3.1.1.5
   1-tetradecanoyl-sn-glycerol 3-phosphate + H2O => Glycerol 3-phosphate + H+ + Tetradecanoate (n-C14:0)  (periplasm)
   Genes: WP_017523357.1

94. Cardiolipin synthase (periplasmic, n-C14:1)
   2 Phosphatidylglycerol (ditetradec-7-enoyl, n-C14:1) <=> Cardiolipin (tetratetradec-7-enoyl, n-C14:1) + Glycerol  (periplasm)
   Genes: WP_017522698.1 or WP_017522708.1 or WP_017523504.1 or WP_017524177.1

95. Cardiolipin hydrolase (periplasm, n-C14:1)
   Cardiolipin (tetratetradec-7-enoyl, n-C14:1) + H2O => H+ + 1,2-ditetradec-7-enoyl-sn-glycerol 3-phosphate + Phosphatidylglycerol (ditetradec-7-enoyl, n-C14:1)  (periplasm)

96. Phospholipase A2 (phosphatidate, n-C14:1) (periplasm), EC 3.1.1.4
   H2O + 1,2-ditetradec-7-enoyl-sn-glycerol 3-phosphate => 1-tetradec-7-enoyl-sn-glycerol 3-phosphate + H+ + Tetradecenoate (n-C14:1)  (periplasm)

97. Lysophospholipase L1 (2-acylglycerophosphotidate, n-C14:1) (periplasm), EC 3.1.1.5
   1-tetradec-7-enoyl-sn-glycerol 3-phosphate + H2O => Glycerol 3-phosphate + H+ + Tetradecenoate (n-C14:1)  (periplasm)
   Genes: WP_017523357.1

98. Cardiolipin synthase (periplasmic, n-C16:0)
   2 Phosphatidylglycerol (dihexadecanoyl, n-C16:0) <=> Cardiolipin (tetrahexadecanoyl, n-C16:0) + Glycerol  (periplasm)
   Genes: WP_017522698.1 or WP_017522708.1 or WP_017523504.1 or WP_017524177.1

99. Cardiolipin hydrolase (periplasm, n-C16:0)
   Cardiolipin (tetrahexadecanoyl, n-C16:0) + H2O => H+ + 1,2-dihexadecanoyl-sn-glycerol 3-phosphate + Phosphatidylglycerol (dihexadecanoyl, n-C16:0)  (periplasm)

100. Phosphatidate phosphatase (periplasmic, n-C16:0), EC 3.1.3.4
   H2O + 1,2-dihexadecanoyl-sn-glycerol 3-phosphate => 1,2-Diacyl-sn-glycerol (dihexadecanoyl, n-C16:0) + Phosphate  (periplasm)

101. Phospholipase A2 (phosphatidate, n-C16:0) (periplasm), EC 3.1.1.4
   H2O + 1,2-dihexadecanoyl-sn-glycerol 3-phosphate => 1-hexadecanoyl-sn-glycerol 3-phosphate + H+ + Hexadecanoate (n-C16:0)  (periplasm)

102. Lysophospholipase L1 (2-acylglycerophosphotidate, n-C16:0) (periplasm), EC 3.1.1.5
   1-hexadecanoyl-sn-glycerol 3-phosphate + H2O => Glycerol 3-phosphate + H+ + Hexadecanoate (n-C16:0)  (periplasm)
   Genes: WP_017523357.1

103. Phospholipase A1 (phosphatidylglycerol, n-C16:0) (periplasm)
   H2O + Phosphatidylglycerol (dihexadecanoyl, n-C16:0) => 2-Acyl-sn-glycero-3-phosphoglycerol (n-C16:0) + H+ + Hexadecanoate (n-C16:0)  (periplasm)

104. Cardiolipin synthase (periplasmic, n-C16:1)
   2 Phosphatidylglycerol (dihexadec-9-enoyl, n-C16:1) <=> Cardiolipin (tetrahexadec-9-enoyl, n-C16:1) + Glycerol  (periplasm)
   Genes: WP_017522698.1 or WP_017522708.1 or WP_017523504.1 or WP_017524177.1

105. Cardiolipin hydrolase (periplasm, n-C16:1)
   Cardiolipin (tetrahexadec-9-enoyl, n-C16:1) + H2O => H+ + 1,2-dihexadec-9-enoyl-sn-glycerol 3-phosphate + Phosphatidylglycerol (dihexadec-9-enoyl, n-C16:1)  (periplasm)

106. Phosphatidate phosphatase (periplasmic, n-C16:1)
   H2O + 1,2-dihexadec-9-enoyl-sn-glycerol 3-phosphate => 1,2-Diacyl-sn-glycerol (dihexadec-9-enoyl, n-C16:1) + Phosphate  (periplasm)

107. Phospholipase A2 (phosphatidate, n-C16:1) (periplasm)
   H2O + 1,2-dihexadec-9-enoyl-sn-glycerol 3-phosphate => 1-hexadec-9-enoyl-sn-glycerol 3-phosphate + H+ + Hexadecenoate (n-C16:1)  (periplasm)

108. Lysophospholipase L1 (2-acylglycerophosphotidate, n-C16:1) (periplasm)
   1-hexadec-9-enoyl-sn-glycerol 3-phosphate + H2O => Glycerol 3-phosphate + H+ + Hexadecenoate (n-C16:1)  (periplasm)
   Genes: WP_017523357.1

109. Cardiolipin synthase (periplasmic, n-C18:0)
   2 Phosphatidylglycerol (dioctadecanoyl, n-C18:0) <=> Cardiolipin (tetraoctadecanoyl, n-C18:0) + Glycerol  (periplasm)
   Genes: WP_017522698.1 or WP_017522708.1 or WP_017523504.1 or WP_017524177.1

110. Cardiolipin hydrolase (periplasm, n-C18:0)
   Cardiolipin (tetraoctadecanoyl, n-C18:0) + H2O => H+ + 1,2-dioctadecanoyl-sn-glycerol 3-phosphate + Phosphatidylglycerol (dioctadecanoyl, n-C18:0)  (periplasm)

111. Phosphatidate phosphatase (periplasmic, n-C18:0)
   H2O + 1,2-dioctadecanoyl-sn-glycerol 3-phosphate => 1,2-Diacyl-sn-glycerol (dioctadecanoyl, n-C18:0) + Phosphate  (periplasm)

112. Phospholipase A2 (phosphatidate, n-C18:0) (periplasm), EC 3.1.1.4
   H2O + 1,2-dioctadecanoyl-sn-glycerol 3-phosphate => 1-octadecanoyl-sn-glycerol 3-phosphate + H+ + Octadecanoate (n-C18:0)  (periplasm)

113. Lysophospholipase L1 (2-acylglycerophosphotidate, n-C18:0) (periplasm), EC 3.1.1.5
   1-octadecanoyl-sn-glycerol 3-phosphate + H2O => Glycerol 3-phosphate + H+ + Octadecanoate (n-C18:0)  (periplasm)
   Genes: WP_017523357.1

114. Phospholipase A1 (phosphatidylglycerol, n-C18:0) (periplasm)
   H2O + Phosphatidylglycerol (dioctadecanoyl, n-C18:0) => 2-Acyl-sn-glycero-3-phosphoglycerol (n-C18:0) + H+ + Octadecanoate (n-C18:0)  (periplasm)

115. Cardiolipin synthase (periplasmic, n-C18:1)
   2 Phosphatidylglycerol (dioctadec-11-enoyl, n-C18:1) <=> Cardiolipin (tetraoctadec-11-enoyl, n-C18:1) + Glycerol  (periplasm)
   Genes: WP_017522698.1 or WP_017522708.1 or WP_017523504.1 or WP_017524177.1

116. Cardiolipin hydrolase (periplasm, n-C18:1)
   Cardiolipin (tetraoctadec-11-enoyl, n-C18:1) + H2O => H+ + 1,2-dioctadec-11-enoyl-sn-glycerol 3-phosphate + Phosphatidylglycerol (dioctadec-11-enoyl, n-C18:1)  (periplasm)

117. Phosphatidate phosphatase (periplasmic, n-C18:1)
   H2O + 1,2-dioctadec-11-enoyl-sn-glycerol 3-phosphate => 1,2-Diacyl-sn-glycerol (dioctadec-11-enoyl, n-C18:1) + Phosphate  (periplasm)

118. Phospholipase A2 (phosphatidate, n-C18:1) (periplasm)
   H2O + 1,2-dioctadec-11-enoyl-sn-glycerol 3-phosphate => 1-octadec-11-enoyl-sn-glycerol 3-phosphate + H+ + Octadecenoate (n-C18:1)  (periplasm)

119. Lysophospholipase L1 (2-acylglycerophosphotidate, n-C18:1) (periplasm)
   1-octadec-11-enoyl-sn-glycerol 3-phosphate + H2O => Glycerol 3-phosphate + H+ + Octadecenoate (n-C18:1)  (periplasm)
   Genes: WP_017523357.1

120. Phospholipase A1 (phosphatidylglycerol, n-C18:1) (periplasm)
   H2O + Phosphatidylglycerol (dioctadec-11-enoyl, n-C18:1) => 2-Acyl-sn-glycero-3-phosphoglycerol (n-C18:1) + H+ + Octadecenoate (n-C18:1)  (periplasm)

121. Phosphatidylglycerol phosphate phosphatase (periplasm, n-C14:0)
   H2O + Phosphatidylglycerophosphate (ditetradecanoyl, n-C14:0) => Phosphatidylglycerol (ditetradecanoyl, n-C14:0) + Phosphate  (periplasm)

122. Phosphatidylglycerol phosphate phosphatase (periplasm, n-C14:1)
   H2O + Phosphatidylglycerophosphate (ditetradec-7-enoyl, n-C14:1) => Phosphatidylglycerol (ditetradec-7-enoyl, n-C14:1) + Phosphate  (periplasm)

123. Phosphatidylglycerol phosphate phosphatase (periplasm, n-C16:0), EC 3.1.3.27
   H2O + Phosphatidylglycerophosphate (dihexadecanoyl, n-C16:0) => Phosphatidylglycerol (dihexadecanoyl, n-C16:0) + Phosphate  (periplasm)
   Genes: WP_017522632.1

124. Phosphatidylglycerol phosphate phosphatase (periplasm, n-C16:1), EC 3.1.3.27
   H2O + Phosphatidylglycerophosphate (dihexadec-9-enoyl, n-C16:1) => Phosphatidylglycerol (dihexadec-9-enoyl, n-C16:1) + Phosphate  (periplasm)
   Genes: WP_017522632.1

125. Phosphatidylglycerol phosphate phosphatase (periplasm, n-C18:0), EC 3.1.3.27
   H2O + Phosphatidylglycerophosphate (dioctadecanoyl, n-C18:0) => Phosphatidylglycerol (dioctadecanoyl, n-C18:0) + Phosphate  (periplasm)
   Genes: WP_017522632.1

126. Phosphatidylglycerol phosphate phosphatase (periplasm, n-C18:1), EC 3.1.3.27
   H2O + Phosphatidylglycerophosphate (dioctadec-11-enoyl, n-C18:1) => Phosphatidylglycerol (dioctadec-11-enoyl, n-C18:1) + Phosphate  (periplasm)
   Genes: WP_017522632.1

127. Phospholipase A1 (phosphatidylethanolamine, n-C14:1) (periplasm)
   H2O + Phosphatidylethanolamine (ditetradec-7-enoyl, n-C14:1) => 2-Acyl-sn-glycero-3-phosphoethanolamine (n-C14:1) + H+ + Tetradecenoate (n-C14:1)  (periplasm)

128. Phospholipase A1 (phosphatidylethanolamine, n-C16:1) (periplasm)
   H2O + Phosphatidylethanolamine (dihexadec-9enoyl, n-C16:1) => 2-Acyl-sn-glycero-3-phosphoethanolamine (n-C16:1) + H+ + Hexadecenoate (n-C16:1)  (periplasm)

129. Phospholipase A1 (phosphatidylethanolamine, n-C18:0) (periplasm), EC 3.1.1.32
   H2O + Phosphatidylethanolamine (dioctadecanoyl, n-C18:0) => 2-Acyl-sn-glycero-3-phosphoethanolamine (n-C18:0) + H+ + Octadecanoate (n-C18:0)  (periplasm)

130. Phospholipase A1 (phosphatidylethanolamine, n-C18:1) (periplasm)
   H2O + Phosphatidylethanolamine (dioctadec-11-enoyl, n-C18:1) => 2-Acyl-sn-glycero-3-phosphoethanolamine (n-C18:1) + H+ + Octadecenoate (n-C18:1)  (periplasm)

131. Phospholipase A2 (phosphatidylethanolamine, n-C12:0) (periplasm)
   H2O + Phosphatidylethanolamine (didodecanoyl, n-C12:0) => 1-Acyl-sn-glycero-3-phosphoethanolamine (n-C12:0) + Dodecanoate (n-C12:0) + H+  (periplasm)

132. Lysophospholipase L1 (2-acylglycerophosphoethanolamine, n-C12:0) (periplasm)
   1-Acyl-sn-glycero-3-phosphoethanolamine (n-C12:0) + H2O => Dodecanoate (n-C12:0) + Sn-Glycero-3-phosphoethanolamine + H+  (periplasm)
   Genes: WP_017523357.1

133. Phospholipase A2 (phosphatidylethanolamine, n-C14:0) (periplasm)
   H2O + Phosphatidylethanolamine (ditetradecanoyl, n-C14:0) => 1-Acyl-sn-glycero-3-phosphoethanolamine (n-C14:0) + H+ + Tetradecanoate (n-C14:0)  (periplasm)

134. Lysophospholipase L1 (2-acylglycerophosphoethanolamine, n-C14:0) (periplasm)
   1-Acyl-sn-glycero-3-phosphoethanolamine (n-C14:0) + H2O => Sn-Glycero-3-phosphoethanolamine + H+ + Tetradecanoate (n-C14:0)  (periplasm)
   Genes: WP_017523357.1

135. Phospholipase A2 (phosphatidylethanolamine, n-C16:0) (periplasm)
   H2O + Phosphatidylethanolamine (dihexadecanoyl, n-C16:0) => 1-Acyl-sn-glycero-3-phosphoethanolamine (n-C16:0) + H+ + Hexadecanoate (n-C16:0)  (periplasm)

136. Lysophospholipase L1 (2-acylglycerophosphoethanolamine, n-C16:0) (periplasm)
   1-Acyl-sn-glycero-3-phosphoethanolamine (n-C16:0) + H2O => Sn-Glycero-3-phosphoethanolamine + H+ + Hexadecanoate (n-C16:0)  (periplasm)
   Genes: WP_017523357.1